MapMan bin: Carbohydrate metabolism > sucrose metabolism > regulation of sucrose/starch partitioning > bifunctional 6-phosphofructo-2-kinase and fructose-2,6-bisphosphatase
Species: Citrus clementina
Database: MapMan bin assignment (PLAZA 5.0)
Identifier: 3.1.5.1
Parent bin: Carbohydrate metabolism > sucrose metabolism > regulation of sucrose/starch partitioning

Genes assigned to this bin (1):
- LOC18034405 (6-phosphofructo-2-kinase/fructose-2,6-bisphosphatase)
